A KEGG organism pathway
Organism: Nostoc sphaeroides (Prokaryotes > Bacteria > Cyanobacteriota > Nostoc)
Projected from a reference pathway through KEGG orthologs, so not all of it need apply to this organism.

## Interactions and regulation (reference wiring, genes placed by orthology)
Key: -> activation, -| inhibition, => induced expression, =| repressed expression, --- binding, -+- dissociation, ..> indirect effect, -/- lost interaction, ... state change.
GXM_00815 [iscS]/GXM_05947 [iscS]/GXM_07010 [iscS] -> GXM_03477 [TST]
GXM_01550 [moaD]/GXM_02407 [moaD] --- GXM_05535 [moeB]/GXM_00858 [moeB]/GXM_06817 [moeZR]
GXM_01550 [moaD]/GXM_02407 [moaD] -> GXM_05818 [MOCS2B]
GXM_00815 [iscS]/GXM_05947 [iscS]/GXM_07010 [iscS] -> GXM_05535 [moeB]/GXM_00858 [moeB]/GXM_06817 [moeZR]

## Genes
GXM_00815: iscS, cysteine desulfurase [K04487; EC 2.8.1.7]
GXM_05947: iscS, cysteine desulfurase [K04487; EC 2.8.1.7]
GXM_07010: iscS, cysteine desulfurase [K04487; EC 2.8.1.7]
GXM_03477: TST, thiosulfate/3-mercaptopyruvate sulfurtransferase [K01011; EC 2.8.1.1, 2.8.1.2]
GXM_00381: mnmA, tRNA-uridine 2-sulfurtransferase [K00566; EC 2.8.1.13]
GXM_05818: MOCS2B, molybdopterin synthase catalytic subunit [K03635; EC 2.8.1.12]
GXM_04012: moaA, GTP 3',8-cyclase [K03639; EC 4.1.99.22]
GXM_01550: moaD, sulfur-carrier protein [K03636]
GXM_02407: moaD, sulfur-carrier protein [K03636]
GXM_05535: moeB, molybdopterin-synthase adenylyltransferase [K21029; EC 2.7.7.80]
GXM_00858: HesA/MoeB/ThiF family protein [K21029; EC 2.7.7.80]
GXM_06817: moeZR, sulfur-carrier protein adenylyltransferase/sulfurtransferase [K21147; EC 2.7.7.80, 2.7.7.-, 2.8.1.11, 2.8.1.-]
GXM_00115: moaC, cyclic pyranopterin monophosphate synthase [K03637; EC 4.6.1.17]
GXM_03144: moaB, molybdopterin adenylyltransferase [K03638; EC 2.7.7.75]
GXM_03191: thiS, sulfur carrier protein [K03154]

Name of this pathway: Sulfur relay system - Nostoc sphaeroides
KEGG pathway nsh04122
Class: Genetic Information Processing > Folding, sorting and degradation
